Pathway: Pentose and glucuronate interconversions - Mycolicibacterium holsaticum
KEGG pathway mhol00040
Organism: Mycolicibacterium holsaticum (Prokaryotes > Bacteria > Actinomycetota > Mycolicibacterium)
Derived from the reference map by orthology, which does not show that the pathway is active here.
Only part of this genome's gene assignments is listed here.
Class: Metabolism > Carbohydrate metabolism

[Reactions]
D-Xylulose <=> D-Xylulose 5-phosphate. ATP + D-Xylulose <=> ADP + D-Xylulose 5-phosphate (R01639, EC 2.7.1.17). Catalysed by xylulokinase: K3U96_11735, K3U96_20965.
D-Ribulose 5-phosphate <=> D-Xylulose 5-phosphate (R01529, EC 5.1.3.1). Catalysed by ribulose-phosphate 3-epimerase: rpe (K3U96_14415).
